A KEGG organism pathway
Organism: Xanthomonas prunicola (Prokaryotes > Bacteria > other Gammaproteobacteria > Xanthomonas)
The steps and any description are KEGG's general ones. This genome's genes are matched to them by orthology.

## Reaction sequence 1
1. Acetyl-CoA + Oxaloacetate <=> Citrate. Citrate + CoA <=> Acetyl-CoA + H2O + Oxaloacetate (R00351, EC 2.3.3.1). Catalysed by citrate synthase: MUG10_15120.
2. Citrate <=> cis-Aconitate. Citrate <=> cis-Aconitate + H2O (R01325, EC 4.2.1.3). Catalysed by aconitate hydratase: acnA (MUG10_22555); aconitate hydratase 2 / 2-methylisocitrate dehydratase: acnB (MUG10_22540).
3. cis-Aconitate <=> Isocitrate. Isocitrate <=> cis-Aconitate + H2O (R01900, EC 4.2.1.3). Catalysed by aconitate hydratase: acnA; aconitate hydratase 2 / 2-methylisocitrate dehydratase: acnB.
4. Isocitrate => Glyoxylate. Isocitrate <=> Succinate + Glyoxylate (R00479, EC 4.1.3.1). Catalysed by isocitrate/methylisocitrate lyase: aceA (MUG10_09020).
5. Acetyl-CoA + Glyoxylate <=> (S)-Malate. (S)-Malate + CoA <=> Acetyl-CoA + H2O + Glyoxylate (R00472, EC 2.3.3.9). Catalysed by malate synthase: aceB (MUG10_09025).
6. (S)-Malate <=> Oxaloacetate. (S)-Malate + NAD+ <=> Oxaloacetate + NADH + H+ (R00342, EC 1.1.1.37). Catalysed by malate dehydrogenase: MUG10_05035.

## Further reactions
* Acetyl-CoA => Acetoacetyl-CoA. 2 Acetyl-CoA <=> CoA + Acetoacetyl-CoA (R00238, EC 2.3.1.9). Catalysed by acetyl-CoA C-acetyltransferase: MUG10_09260, MUG10_03005.
* Acetoacetyl-CoA => (R)-3-Hydroxybutanoyl-CoA. (R)-3-Hydroxybutanoyl-CoA + NADP+ <=> Acetoacetyl-CoA + NADPH + H+ (R01977, EC 1.1.1.36). Catalysed by acetoacetyl-CoA reductase: phbB (MUG10_14345), MUG10_19560.
* 2-Phosphoglycolate => Glycolate. 2-Phosphoglycolate + H2O <=> Glycolate + Orthophosphate (R01334, EC 3.1.3.18). Catalysed by phosphoglycolate phosphatase: MUG10_13830, MUG10_15355, MUG10_07425.
* Hydrogen peroxide => Oxygen. 2 Hydrogen peroxide <=> Oxygen + 2 H2O (R00009, EC 1.11.1.6). Catalysed by catalase: katB (MUG10_11985), MUG10_12195, MUG10_03790.
* Glycine => L-Serine. 5,10-Methylenetetrahydrofolate + Glycine + H2O <=> Tetrahydrofolate + L-Serine (R00945, EC 2.1.2.1). Catalysed by glycine hydroxymethyltransferase: MUG10_06300.
* Hydroxypyruvate => D-Glycerate. D-Glycerate + NAD+ <=> Hydroxypyruvate + NADH + H+ (R01388, EC 1.1.1.81). Catalysed by glyoxylate/hydroxypyruvate/2-ketogluconate reductase: MUG10_18255.
* Hydroxypyruvate => D-Glycerate. D-Glycerate + NADP+ <=> Hydroxypyruvate + NADPH + H+ (R01392, EC 1.1.1.79, 1.1.1.81). Catalysed by glyoxylate/hydroxypyruvate/2-ketogluconate reductase: MUG10_18255.
* Glycine => Ammonia. Glycine + Tetrahydrofolate + NAD+ <=> 5,10-Methylenetetrahydrofolate + Ammonia + CO2 + NADH + H+ (R01221, EC 1.4.1.27). Catalysed by dihydrolipoyl dehydrogenase: lpdA (MUG10_13635), lpdA (MUG10_01760); glycine cleavage system T protein (aminomethyltransferase): gcvT (MUG10_16555); glycine cleavage system H protein: gcvH (MUG10_16560).
* Glycolate <=> Glyoxylate. Glycolate + NADP+ <=> Glyoxylate + NADPH + H+ (R00465, EC 1.1.1.79). Catalysed by glyoxylate/hydroxypyruvate/2-ketogluconate reductase: MUG10_18255.
* L-Glutamate => L-Glutamine. ATP + L-Glutamate + Ammonia <=> ADP + Orthophosphate + L-Glutamine (R00253, EC 6.3.1.2). Catalysed by glutamine synthetase: glnA (MUG10_09305), MUG10_19285, MUG10_19295.
* Hydroxypyruvate <=> 2-Hydroxy-3-oxopropanoate (R01394, EC 5.3.1.22). Catalysed by hydroxypyruvate isomerase: MUG10_17345.
* D-Glycerate => 2-Phospho-D-glycerate. D-Glycerate + ATP <=> 2-Phospho-D-glycerate + ADP (R08572, EC 2.7.1.165). Catalysed by glycerate 2-kinase: MUG10_10485.
* Acetate => Acetyl-CoA. ATP + Acetate + CoA <=> AMP + Diphosphate + Acetyl-CoA (R00235, EC 6.2.1.1). Catalysed by acetyl-CoA synthetase: acs (MUG10_11340).
* N-Formylderivatives => Formate. N-Formyl-L-glutamate + H2O <=> Formate + L-Glutamate (R00525, EC 3.5.1.68). Catalysed by N-formylglutamate deformylase: hutG (MUG10_01260).
* N-Formylderivatives => Formate. 10-Formyltetrahydrofolate + H2O <=> Formate + Tetrahydrofolate (R00944, EC 3.5.1.10). Catalysed by formyltetrahydrofolate deformylase: purU (MUG10_08675).

The pathway described above: Glyoxylate and dicarboxylate metabolism - Xanthomonas prunicola
KEGG pathway xpr00630
Class: Metabolism > Carbohydrate metabolism

## Modules complete in this genome
* Glyoxylate cycle (M00012)
